Organism: Oxyruncus cristatus. Proteins placed by automatic annotation (unreviewed entries).

Sub-pathway: D-glyceraldehyde 3-phosphate and glycerone phosphate from D-glucose
Step 1 of 4: hexokinase (EC 2.7.1.1); glucokinase (EC 2.7.1.2). Genes: Hk1_1 (OXYCRI_R06150, A0A7L0ZEE8)
  D-glucose + ATP = D-glucose 6-phosphate + ADP + H(+) [RHEA:17825]
  a D-hexose + ATP = a D-hexose 6-phosphate + ADP + H(+) [RHEA:22740]
Step 1 of 4: hexokinase (EC 2.7.1.1); glucokinase (EC 2.7.1.2). Genes: Hk2_0 (OXYCRI_R08299, A0A7L0Z8P5), Hk1_0 (OXYCRI_R06143, A0A7L0ZL03)
  D-glucose + ATP = D-glucose 6-phosphate + ADP + H(+) [RHEA:17825]
  a D-hexose + ATP = a D-hexose 6-phosphate + ADP + H(+) [RHEA:22740]
  D-fructose + ATP = D-fructose 6-phosphate + ADP + H(+) [RHEA:16125]
Step 1 of 4: hexokinase (EC 2.7.1.1); glucokinase (EC 2.7.1.2); mannokinase (EC 2.7.1.7). Genes: Gck (OXYCRI_R02386, A0A7L0ZQN8), Hk2_1 (OXYCRI_R02426, A0A7L0ZXI3)
  D-glucose + ATP = D-glucose 6-phosphate + ADP + H(+) [RHEA:17825]
  a D-hexose + ATP = a D-hexose 6-phosphate + ADP + H(+) [RHEA:22740]
  D-fructose + ATP = D-fructose 6-phosphate + ADP + H(+) [RHEA:16125]
  D-mannose + ATP = D-mannose 6-phosphate + ADP + H(+) [RHEA:11028]
Step 2 of 4: glucose-6-phosphate isomerase (EC 5.3.1.9). Genes: Gpi (OXYCRI_R12930, A0A7L0ZV16)
  alpha-D-glucose 6-phosphate = beta-D-fructose 6-phosphate [RHEA:11816]
Step 3 of 4: 6-phosphofructokinase (EC 2.7.1.11). Genes: Pfkm (OXYCRI_R10300, A0A7L0ZG92), Pfkl_0 (OXYCRI_R05080, A0A7L0ZIJ4), Pfkl_1 (OXYCRI_R05082, A0A7L0ZQV6), Pfkp (OXYCRI_R05365, A0A7L0ZTT6)
  beta-D-fructose 6-phosphate + ATP = beta-D-fructose 1,6-bisphosphate + ADP + H(+) [RHEA:16109]
Step 4 of 4: fructose-bisphosphate aldolase (EC 4.1.2.13). Genes: Aldob (OXYCRI_R02615, A0A7L0ZE12), Aldoc (OXYCRI_R05380, A0A7L0ZJG2)
  beta-D-fructose 1,6-bisphosphate = D-glyceraldehyde 3-phosphate + dihydroxyacetone phosphate [RHEA:14729]

Sub-pathway: D-glyceraldehyde 3-phosphate from glycerone phosphate
Step 1 of 1: triose-phosphate isomerase (EC 5.3.1.1); methylglyoxal synthase (EC 4.2.3.3). Genes: Tpi1 (OXYCRI_R10415, A0A7L0ZVC5)
  D-glyceraldehyde 3-phosphate = dihydroxyacetone phosphate [RHEA:18585]
  dihydroxyacetone phosphate = methylglyoxal + phosphate [RHEA:17937]

Sub-pathway: pyruvate from D-glyceraldehyde 3-phosphate
Step 1 of 5: glyceraldehyde-3-phosphate dehydrogenase (phosphorylating) (EC 1.2.1.12); glyceraldehyde-3-phosphate dehydrogenase (NAD(P)(+)) (phosphorylating) (EC 1.2.1.59). Genes: Gapdh (OXYCRI_R13991, A0A7L1A6J5)
  D-glyceraldehyde 3-phosphate + phosphate + NAD(+) = (2R)-3-phospho-glyceroyl phosphate + NADH + H(+) [RHEA:10300]
  S-nitroso-L-cysteinyl-[GAPDH] + L-cysteinyl-[protein] = L-cysteinyl-[GAPDH] + S-nitroso-L-cysteinyl-[protein] [RHEA:66684]
Step 2 of 5: phosphoglycerate kinase (EC 2.7.2.3). Genes: Pgk (OXYCRI_R10869, A0A7L0ZRJ0)
  (2R)-3-phosphoglycerate + ATP = (2R)-3-phospho-glyceroyl phosphate + ADP [RHEA:14801]
Step 4 of 5: phosphopyruvate hydratase (EC 4.2.1.11). Genes: Eno3 (OXYCRI_R10267, A0A7L0ZG14), Eno1 (OXYCRI_R06999, A0A7L0ZNX8)
  (2R)-2-phosphoglycerate = phosphoenolpyruvate + H2O [RHEA:10164]
Step 5 of 5: pyruvate kinase (EC 2.7.1.40). Genes: Pkm (OXYCRI_R01982, A0A7L0ZDB2)
  pyruvate + ATP = phosphoenolpyruvate + ADP + H(+) [RHEA:18157]

Not placed at a step:
Other members. Genes: Eno4 (OXYCRI_R11353, A0A7L0ZTA2), Eno2 (OXYCRI_R10416, A0A7L0ZVI4)

Pathway: glycolysis (carbohydrate degradation) in Oxyruncus cristatus.
